ubiquinol-6 biosynthesis from 4-hydroxybenzoate (eukaryotic) in Heterosigma akashiwo
Subsystem of 16bestgem Heterosigma akashiwo, a genome-scale metabolic model of Heterosigma akashiwo. It holds 3 reactions and 4 genes.

reaction | equation | compartment | EC | gene rule | PMID
rxn03894 | all-trans-hexaprenyl diphosphate + 4-Hydroxybenzoate => 4-hydroxy-3-hexaprenylbenzoate + diphosphate | cytosol | - | H_akashiwo_Contig4_185_1 | -
3-demethylubiquinol-6 3-O-methyltransferase | S-adenosyl-L-methionine + 3-demethylubiquinol-6 => H+ + ubiquinol-6 + S-adenosyl-L-homocysteine | cytosol | - | H_akashiwo_Contig750_6_1 | -
RXN3O-54 | 2-all trans-hexaprenyl-6-methoxyhydroquinone + S-adenosyl-L-methionine => H+ + 2-all-trans-hexaprenyl-6-methoxy-3-methyl-1,4-benzoquinol + S-adenosyl-L-homocysteine | cytosol | - | H_akashiwo_Contig1024_6_1 and H_akashiwo_Contig511_1_1 | -

Genes: H_akashiwo_Contig4_185_1, H_akashiwo_Contig750_6_1, H_akashiwo_Contig1024_6_1, H_akashiwo_Contig511_1_1